# Histidine metabolism - Tetragenococcus koreensis
KEGG pathway tkr00340
Organism: Tetragenococcus koreensis (Prokaryotes > Bacteria > Bacilli > Tetragenococcus)
Projected from a reference pathway through KEGG orthologs, so not all of it need apply to this organism.
Class: Metabolism > Amino acid metabolism

[Reactions]
L-Histidinol phosphate => L-Histidinol. L-Histidinol phosphate + H2O <=> L-Histidinol + Orthophosphate (R03013, EC 3.1.3.15). Catalysed by histidinol-phosphatase (PHP family): C7K43_10985.
Imidazole-4-acetaldehyde => Imidazole-4-acetate. Imidazole-4-acetaldehyde + NAD+ + H2O <=> Imidazole-4-acetate + NADH + H+ (R04065, EC 1.2.1.3). Catalysed by aldehyde dehydrogenase (NAD+): C7K43_03385.
